Lipoprotein biosynthesis (signal peptide cleavage) in Spiribacter curvatus

Class: Protein modification. Proteins placed by automatic annotation (unreviewed entries).

Other members. Genes: lspA (SPICUR_07505, U5T869)
